2592067.3 (emmamglass/ProbioticsAndWomensHealth): Drug metabolism - cytochrome P450
Organism: Tsukamurella asaccharolytica
8 reactions and 7 genes.
The model file names no subsystems; reactions are grouped by the subsystem or pathway that their identifiers have in BiGG, VMH, KEGG or MetaCyc, so a group may be only a fragment of its pathway.
Identifiers like syh:Syncc8109_0991 are KEGG genes, often of other species, which seem to stand in for this genome's matching genes.

1. 4-Glutathionyl Cyclophosphamide Hydrolase (rxn11808_c), EC 2.5.1.18
   Aldophosphamide + GSH <=> 4-Glutathionyl cyclophosphamide + H2O  (cytosol)
   Genes: syh:Syncc8109_0991

2. 2-phenyl-1,3-propanediol monocarbamate:NAD+ oxidoreductase (rxn11834_c), EC 1.1.1.1
   2-Phenyl-1,3-propanediol monocarbamate + NAD <=> 3-Carbamoyl-2-phenylpropionaldehyde + NADH + H+  (cytosol)
   Genes: pca:Pcar_2506 or mdx:BTO20_12475 or lbj:LBJ_2359 or tpr:Tpau_3448

3. 4-hydroxy-5-phenyltetrahydro-1,3-oxazin-2-one:NAD+ oxidoreductase (rxn11838_c), EC 1.1.1.1
   4-Hydroxy-5-phenyltetrahydro-1,3-oxazin-2-one + NAD => 5-Phenyl-1,3-oxazinane-2,4-dione + NADH + H+  (cytosol)
   Genes: pca:Pcar_2506 or mdx:BTO20_12475 or lbj:LBJ_2359 or tpr:Tpau_3448

4. alcophosphamide:NAD+ oxidoreductase (rxn11809_c), EC 1.1.1.1
   NADH + H+ + Aldophosphamide <=> Alcophosphamide + NAD  (cytosol)
   Genes: pca:Pcar_2506 or mdx:BTO20_12475 or lbj:LBJ_2359 or tpr:Tpau_3448

5. Demethylcitalopram:Oxygen Oxidoreductase(Deaminating)(Flavin-Containing) (rxn12039_c), EC 1.4.3.4
   Demethylcitalopram + H2O + O2 => Methanamine + Citalopram aldehyde + H2O2  (cytosol)
   Genes: plz:S4054249_24975

6. Citalopram:oxygen oxidoreductase(deaminating)(flavin-containing) (rxn12038_c), EC 1.4.3.4
   Citalopram + H2O + O2 <=> (CH3)2NH + H2O2 + Citalopram aldehyde  (cytosol)
   Genes: plz:S4054249_24975

7. Didemethylcitalopram:Oxygen Oxidoreductase(Deaminating)(Flavin-Containing) (rxn11875_c), EC 1.4.3.4
   Didemethylcitalopram + H2O + O2 => NH3 + H2O2 + Citalopram aldehyde  (cytosol)
   Genes: plz:S4054249_24975

8. tamoxifen,NADPH:oxygen oxidoreductase (N-oxide-forming) (rxn11794_c), EC 1.14.13.8
   Tamoxifen + NADPH + O2 <=> Tamoxifen N-oxide + H2O + NADP  (cytosol)
   Genes: kit:CFP65_0598

Genes: syh:Syncc8109_0991, pca:Pcar_2506, mdx:BTO20_12475, lbj:LBJ_2359, tpr:Tpau_3448, plz:S4054249_24975, kit:CFP65_0598